Valine, leucine and isoleucine degradation - Formosa bonchosmolovskayae
KEGG pathway fbh00280
Organism: Formosa bonchosmolovskayae (Prokaryotes > Bacteria > Bacteroidota > Formosa)
The steps and any description are KEGG's general ones. This genome's genes are matched to them by orthology.
Only part of this genome's gene assignments is listed here.
Class: Metabolism > Amino acid metabolism

[Reactions]
Enzyme N6-(dihydrolipoyl)lysine => Enzyme N6-(lipoyl)lysine. Enzyme N6-(dihydrolipoyl)lysine + NAD+ <=> Enzyme N6-(lipoyl)lysine + NADH + H+ (R07618, EC 1.8.1.4). Catalysed by dihydrolipoyl dehydrogenase: lpdA (ACKC83_00285), lpdA (ACKC83_13685).
